A KEGG organism pathway
Organism: Chryseobacterium sp. StRB126 (Prokaryotes > Bacteria > Bacteroidota > Chryseobacterium)
Genes are placed on KEGG's reference pathway by orthology. The organism may not use every step.

Reactions
Cholesterol => Cholest-4-en-3-one. Cholesterol + Oxygen <=> Cholest-4-en-3-one + Hydrogen peroxide (R01459, EC 1.1.3.6). Catalysed by cholesterol oxidase: choA (CHSO_0975).
3-[(3aS,4S,5R,7aS)-5-Hydroxy-7a-methyl-1-oxooctahydro-1H-inden-4-yl]-3-oxopropanoyl-CoA => Acetyl-CoA + (3aS,4S,5R,7aS)-5-Hydroxy-7a-methyl-1-oxooctahydro-1H-indene-4-carboxyl-CoA. 3-[(3aS,4S,5R,7aS)-5-Hydroxy-7a-methyl-1-oxooctahydro-1H-inden-4-yl]-3-oxopropanoyl-CoA + CoA <=> (3aS,4S,5R,7aS)-5-Hydroxy-7a-methyl-1-oxooctahydro-1H-indene-4-carboxyl-CoA + Acetyl-CoA (R13479, EC 2.3.1.16). Catalysed by acetyl-CoA acyltransferase: CHSO_2394.
9-Carboxy-6-methyl-3,7-dioxononanoyl-CoA => Acetyl-CoA + 7-Carboxy-4-methyl-5-oxoheptanoyl-CoA. 9-Carboxy-6-methyl-3,7-dioxononanoyl-CoA + CoA <=> 7-Carboxy-4-methyl-5-oxoheptanoyl-CoA + Acetyl-CoA (R13483, EC 2.3.1.16). Catalysed by acetyl-CoA acyltransferase: CHSO_2394.
3,24-Dioxocholest-4-en-26-oyl-CoA => Propanoyl-CoA + 3-Oxochol-4-en-24-oyl-CoA. 3,24-Dioxocholest-4-en-26-oyl-CoA + CoA <=> 3-Oxochol-4-en-24-oyl-CoA + Propanoyl-CoA (R13467, EC 2.3.1.16). Catalysed by acetyl-CoA acyltransferase: CHSO_2394.
3,22-Dioxochol-4-en-24-oyl-CoA => Acetyl-CoA + 3-Oxopregnene-20-carboxyl-CoA. 3,22-Dioxochol-4-en-24-oyl-CoA + CoA <=> 3-Oxopregnene-20-carboxyl-CoA + Acetyl-CoA (R13471, EC 2.3.1.16). Catalysed by acetyl-CoA acyltransferase: CHSO_2394.

Name of this pathway: Steroid degradation - Chryseobacterium sp. StRB126
KEGG pathway chz00984
Class: Metabolism > Xenobiotics biodegradation and metabolism
